Organism: Halomicrobium mukohataei DSM 12286, genome GCF_000023965.1 (Euryarchaeota); 3 of 9 orthologous groups of one pathway present.

- UbiA, 4-hydroxybenzoate polyprenyltransferase (COG0382; EC 2.5.1.39): HMUK_RS06485 (WP_015762328.1, 296 aa)
  an all-trans-polyprenyl diphosphate + 4-hydroxybenzoate = a 4-hydroxy-3-(all-trans-polyprenyl)benzoate + diphosphate
- AarF, Probable protein kinase of UbiI (COG0661): HMUK_RS07665 (WP_015762564.1, 566 aa), HMUK_RS13040 (WP_015763638.1, 582 aa)
- UbiG, 2-polyprenyl-6-hydroxyphenol methylase (COG2227; EC 2.1.1.222): HMUK_RS06965 (WP_015762424.1, 250 aa)
  a 3-(all-trans-polyprenyl)benzene-1,2-diol + S-adenosyl-L-methionine = a 2-methoxy-6-(all-trans-polyprenyl)phenol + S-adenosyl-L-homocysteine + H(+)
Not found in this genome: UbiC (COG3161), UbiD (COG0043), UbiX (COG0163), UbiH (COG0654), COQ7 (COG2941), COQ4 (COG5031)

Pathway or system: Ubiquinone biosynthesis.
